# Mannose type O-glycan biosynthesis - Corynebacterium hadale
KEGG pathway chad00515
Organism: Corynebacterium hadale (Prokaryotes > Bacteria > Actinomycetota > Corynebacterium)
Genes are placed on KEGG's reference pathway by orthology. The organism may not use every step.
Class: Metabolism > Glycan biosynthesis and metabolism

[Reactions]
* Dolichyl phosphate D-mannose + [Protein]-L-serine => (Man)1 (Ser/Thr)1. Dolichyl phosphate D-mannose + [Protein]-L-serine <=> Dolichyl phosphate + G13027 (R07620, EC 2.4.1.109). Catalysed by dolichyl-phosphate-mannose-protein mannosyltransferase: pmt (CHAD_03910).
